A KEGG organism pathway
Organism: Delftia sp. Cs1-4 (Prokaryotes > Bacteria > Betaproteobacteria > Delftia)
Derived from the reference map by orthology, which does not show that the pathway is active here.

Reactions
- L-Glutamate => L-Glutamyl 5-phosphate. ATP + L-Glutamate <=> ADP + L-Glutamyl 5-phosphate (R00239, EC 2.7.2.11). Catalysed by glutamate 5-kinase: DelCs14_1127.
- L-Glutamyl 5-phosphate => L-Glutamate 5-semialdehyde. L-Glutamate 5-semialdehyde + Orthophosphate + NADP+ <=> L-Glutamyl 5-phosphate + NADPH + H+ (R03313, EC 1.2.1.41). Catalysed by glutamate-5-semialdehyde dehydrogenase: DelCs14_5877.

Name of this pathway: Carbapenem biosynthesis - Delftia sp. Cs1-4
KEGG pathway del00332
Class: Metabolism > Biosynthesis of other secondary metabolites
